Oxidoreductases: acting on a peroxide as acceptor (EC 1.11) in the metabolic network seed_Seed190485_4 of Xanthomonas campestris pv. campestris (strain ATCC 33913 / DSM 3586 / NCPPB 528 / LMG 568 / P 25)

- glutathione:hydrogen-peroxide oxidoreductase (rxn00205): 2 glutathione + H2O2 => glutathione disulfide + 2 H2O [cytoplasm]. Genes: peg.1516 or peg.1609 or peg.4518. EC 1.11.1.9
- hydrogen peroxide reductase (thioredoxin) (rxn09296): H2O2 + Thioredoxin => trdox + 2 H2O [cytoplasm]. Genes: peg.1267 or peg.4042 or peg.4266 or peg.90 or peg.937. EC 1.11.1.-
- hydrogen-peroxide:hydrogen-peroxide oxidoreductase (rxn00006): 2 H2O2 => O2 + 2 H2O [cytoplasm]. Genes: peg.1185 or peg.1295 or peg.4180 or peg.4226. EC 1.11.1.6, 1.11.1.21
